S-adenosyl-L-methionine cycle II

Organism: Triticum urartu
Source: WheataCyc enzyme list, placed on PMN pathways by enzyme name (computationally predicted pathway/genome database)

Identifier: PWY-5041
Synonyms: activated methyl cycle; SAM cycle
Pathway class: S-adenosyl-L-methionine Biosynthesis
Evidence in the reference record: computational

Summary (from the reference record of this pathway):
About 20% of methionine is used as a building block of proteins, and the rest of the methionine pool is converted to S-adenosyl-L-methionine (SAM) which is a methyl donor used for many cellular transmethylation reactions. Utilization of the methyl group of SAM is coupled by recycling of the homocysteinyl moiety and regeneration of methionine via the S-adenosyl-L-methionine cycle II (SAM cycle), also known as the activated methyl cycle. Within the SAM cycle, upon donating the methyl group, SAM is converted to S-adenosyl-L-homocysteine (SAH). SAH is then hydrolyzed to homocysteine by SAH hydrolase. The SAH hydrolase reaction is reversible and the equilibrium favors the synthesis of SAH not the hydrolysis of SAH. Thus removal of the hydrolysis products, homocysteine and adenosine, is critical to continual the SAM cycle, which is achieved by metabolizing homocysteine to methione via methione synthase. SAM is then regenerated from methionine to finish the cycle. The pathway is believed to occur universally in many organisms and is located in the cytosol[PMID 15024005]. The SAM cycle was shown to operate in young tea leaves where caffeine biosynthesis also occurs. The methyl group donated by SAM and the adenosine released from SAH were both incorporated to caffeine [PMID 11418110]. The methyl group is used in the three N-methylation steps of caffeine biosynthesis, whereas adenosine is one of the sources of the purine ring of caffeine.

Reactions in order:
1. ATP + L-methionine + H2O => S-adenosyl-L-methionine + phosphate + diphosphate (EC 2.5.1.6; S-ADENMETSYN-RXN)
   enzyme: methionine adenosyltransferase, encoded by TuG1812G0600001747.01, TuG1812G0600002783.01, TuG1812G0600002784.01, TuG1812G0300002441.01, TuG1812G0100001646.01
   follows step 4
2. S-adenosyl-L-methionine + a demethylated methyl acceptor => S-adenosyl-L-homocysteine + a methylated methyl acceptor + H+ (EC 2.1.1; RXN-7605)
   no enzyme is linked to this step in the database
3. S-adenosyl-L-homocysteine + H2O => L-homocysteine + adenosine (EC 3.3.1.1; ADENOSYLHOMOCYSTEINASE-RXN)
   enzyme: adenosylhomocysteinase, encoded by TuG1812G0200005370.01, TuG1812G0200005556.01
4. 5-methyltetrahydropteroyl tri-L-glutamate + L-homocysteine => tetrahydropteroyl tri-L-glutamate + L-methionine (EC 2.1.1.14; HOMOCYSMET-RXN)
   enzyme: cobalamin-independent homocysteine transmethylase, encoded by TuG1812S0002522700.01, TuG1812G0600002736.01, TuG1812G0400000156.01, TuG1812G0400000183.01

Genes (11): TuG1812G0600001747.01, TuG1812G0600002783.01, TuG1812G0600002784.01, TuG1812G0300002441.01, TuG1812G0100001646.01, TuG1812G0200005370.01, TuG1812G0200005556.01, TuG1812S0002522700.01, TuG1812G0600002736.01, TuG1812G0400000156.01, TuG1812G0400000183.01
